ecModel_batch (Yeast-Species-GEMs, ec_Tetrapisispora_phaffii_GEM): Reactions with no subsystem (part 8 of 16)
Organism: Tetrapisispora phaffii
3287 reactions and 553 genes.

1481. draw_prot_I2H2L0
   27.5978 prot_pool → prot_I2H2L0  (cytoplasm)
   Genes: YOR283W [I2H2L0_TETBL]

1482. draw_prot_I2H2M4
   44.1476 prot_pool → prot_I2H2M4  (cytoplasm)
   Genes: ERG12 [I2H2M4_TETBL]

1483. draw_prot_I2H2M8
   47.1047 prot_pool → prot_I2H2M8  (cytoplasm)
   Genes: COX10 [I2H2M8_TETBL]

1484. draw_prot_I2H2R9
   42.8419 prot_pool → prot_I2H2R9  (cytoplasm)
   Genes: ERG6 [I2H2R9_TETBL]

1485. draw_prot_I2H2T2
   51.4793 prot_pool → prot_I2H2T2  (cytoplasm)
   Genes: ISN1 [I2H2T2_TETBL]

1486. draw_prot_I2H2T7
   38.5406 prot_pool → prot_I2H2T7  (cytoplasm)
   Genes: URH1 [I2H2T7_TETBL]

1487. draw_prot_I2H2U7
   37.9679 prot_pool → prot_I2H2U7  (cytoplasm)
   Genes: THI80 [I2H2U7_TETBL]

1488. draw_prot_I2H2Y6
   29.1617 prot_pool → prot_I2H2Y6  (cytoplasm)
   Genes: SEC53 [I2H2Y6_TETBL]

1489. draw_prot_I2H301
   97.4355 prot_pool → prot_I2H301  (cytoplasm)
   Genes: MNL2 [I2H301_TETBL]

1490. draw_prot_I2H308
   53.7008 prot_pool → prot_I2H308  (cytoplasm)
   Genes: LPD1 [I2H308_TETBL]

1491. draw_prot_I2H319
   38.0458 prot_pool → prot_I2H319  (cytoplasm)
   Genes: HST2 [I2H319_TETBL]

1492. draw_prot_I2H327
   83.757 prot_pool → prot_I2H327  (cytoplasm)
   Genes: MET12 [I2H327_TETBL]

1493. draw_prot_I2H369
   35.6654 prot_pool → prot_I2H369  (cytoplasm)
   Genes: COQ5 [I2H369_TETBL]

1494. draw_prot_I2H3B0
   28.649 prot_pool → prot_I2H3B0  (cytoplasm)
   Genes: OPI3 [I2H3B0_TETBL]

1495. draw_prot_I2H3C8
   51.2748 prot_pool → prot_I2H3C8  (cytoplasm)
   Genes: OSM1 [I2H3C8_TETBL]

1496. draw_prot_I2H3D5
   12.5642 prot_pool → prot_I2H3D5  (cytoplasm)
   Genes: CYC7 [I2H3D5_TETBL]

1497. draw_prot_I2H3E8
   175.174 prot_pool → prot_I2H3E8  (cytoplasm)
   Genes: ARO1 [I2H3E8_TETBL]

1498. draw_prot_I2H3G3
   58.0535 prot_pool → prot_I2H3G3  (cytoplasm)
   Genes: HOM3 [I2H3G3_TETBL]

1499. draw_prot_I2H3G4
   34.1222 prot_pool → prot_I2H3G4  (cytoplasm)
   Genes: CBR1 [I2H3G4_TETBL]

1500. draw_prot_I2H3I0
   44.4327 prot_pool → prot_I2H3I0  (cytoplasm)
   Genes: PGK1 [I2H3I0_TETBL]

1501. draw_prot_I2H3I9
   62.5519 prot_pool → prot_I2H3I9  (cytoplasm)
   Genes: HEM14 [I2H3I9_TETBL]

1502. draw_prot_I2H3M3
   56.5023 prot_pool → prot_I2H3M3  (cytoplasm)
   Genes: PGS1 [I2H3M3_TETBL]

1503. draw_prot_I2H3M6
   34.4912 prot_pool → prot_I2H3M6  (cytoplasm)
   Genes: ILV6 [I2H3M6_TETBL]

1504. draw_prot_I2H3X2
   53.0649 prot_pool → prot_I2H3X2  (cytoplasm)
   Genes: HXK2 [I2H3X2_TETBL]

1505. draw_prot_I2H3X8
   22.989 prot_pool → prot_I2H3X8  (cytoplasm)
   Genes: PDE1 [I2H3X8_TETBL]

1506. draw_prot_I2H3Z5
   49.028 prot_pool → prot_I2H3Z5  (cytoplasm)
   Genes: SAH1 [I2H3Z5_TETBL]

1507. draw_prot_I2H3Z8
   40.5879 prot_pool → prot_I2H3Z8  (cytoplasm)
   Genes: SFA1 [I2H3Z8_TETBL]

1508. draw_prot_I2H404
   31.7681 prot_pool → prot_I2H404  (cytoplasm)
   Genes: COQ9 [I2H404_TETBL]

1509. draw_prot_I2H411
   24.1093 prot_pool → prot_I2H411  (cytoplasm)
   Genes: FAP7 [I2H411_TETBL]

1510. draw_prot_I2H414
   46.3107 prot_pool → prot_I2H414  (cytoplasm)
   Genes: MRI1 [I2H414_TETBL]

1511. 5-methylthioribose-1-phosphate isomerase (No1)
   S-methyl-5-thio-alpha-D-ribose 1-phosphate + 1.6633e-08 prot_I2H414 → S-methyl-5-thio-D-ribulose 1-phosphate  (cytoplasm)
   Genes: MRI1 [I2H414_TETBL]

1512. 5-methylthioribose-1-phosphate isomerase (reversible) (No1)
   S-methyl-5-thio-D-ribulose 1-phosphate + 1.6633e-08 prot_I2H414 → S-methyl-5-thio-alpha-D-ribose 1-phosphate  (cytoplasm)
   Genes: MRI1 [I2H414_TETBL]

1513. draw_prot_I2H426
   19.1282 prot_pool → prot_I2H426  (cytoplasm)
   Genes: GCV3 [I2H426_TETBL]

1514. draw_prot_I2H464
   30.4802 prot_pool → prot_I2H464  (cytoplasm)
   Genes: NNT1 [I2H464_TETBL]

1515. draw_prot_I2H482
   49.2391 prot_pool → prot_I2H482  (cytoplasm)
   Genes: NMA1 [I2H482_TETBL]

1516. draw_prot_I2H497
   31.281 prot_pool → prot_I2H497  (cytoplasm)
   Genes: SDH2 [I2H497_TETBL]

1517. draw_prot_I2H4B3
   56.0525 prot_pool → prot_I2H4B3  (cytoplasm)
   Genes: CYS4 [I2H4B3_TETBL]

1518. draw_prot_I2H4B4
   37.744 prot_pool → prot_I2H4B4  (cytoplasm)
   Genes: HEM2 [I2H4B4_TETBL]

1519. draw_prot_I2H4C0
   48.3003 prot_pool → prot_I2H4C0  (cytoplasm)
   Genes: PMI40 [I2H4C0_TETBL]

1520. draw_prot_I2H4C9
   74.0023 prot_pool → prot_I2H4C9  (cytoplasm)
   Genes: GUT2 [I2H4C9_TETBL]

1521. draw_prot_I2H4K9
   41.3368 prot_pool → prot_I2H4K9  (cytoplasm)
   Genes: ARO3 [I2H4K9_TETBL]

1522. draw_prot_I2H4L2
   54.3146 prot_pool → prot_I2H4L2  (cytoplasm)
   Genes: EHD3 [I2H4L2_TETBL]

1523. 3-Hydroxy-2-methylpropanoyl-CoA hydrolase (No1)
   H2O [mitochondrion] + 3-hydroxy-2-methylpropanoyl-CoA [mitochondrion] + 1.0443e-06 prot_I2H4L2 [cytoplasm] → CoA [mitochondrion] + H+ [mitochondrion] + 3-hydroxy-2-methylpropanoate [mitochondrion]
   Genes: EHD3 [I2H4L2_TETBL]

1524. 3-Hydroxy-2-methylpropanoyl-CoA hydrolase (reversible) (No1)
   CoA [mitochondrion] + H+ [mitochondrion] + 3-hydroxy-2-methylpropanoate [mitochondrion] + 1.0443e-06 prot_I2H4L2 [cytoplasm] → H2O [mitochondrion] + 3-hydroxy-2-methylpropanoyl-CoA [mitochondrion]
   Genes: EHD3 [I2H4L2_TETBL]

1525. (S)-3-Hydroxyisobutyryl-CoA hydro-lyase (No1)
   (3S)-hydroxybutanoyl-CoA + 1.0443e-06 prot_I2H4L2 → H2O + (2E)-2-methylpropenoyl-CoA  (cytoplasm)
   Genes: EHD3 [I2H4L2_TETBL]

1526. (S)-3-Hydroxyisobutyryl-CoA hydro-lyase (reversible) (No1)
   H2O + (2E)-2-methylpropenoyl-CoA + 1.0443e-06 prot_I2H4L2 → (3S)-hydroxybutanoyl-CoA  (cytoplasm)
   Genes: EHD3 [I2H4L2_TETBL]

1527. draw_prot_I2H4L5
   67.4413 prot_pool → prot_I2H4L5  (cytoplasm)
   Genes: KRS1 [I2H4L5_TETBL]

1528. draw_prot_I2H4N4
   26.6916 prot_pool → prot_I2H4N4  (cytoplasm)
   Genes: SOD2 [I2H4N4_TETBL]

1529. superoxide:superoxide oxidoreductase (No1)
   2 H+ [mitochondrion] + 2 superoxide [mitochondrion] + 2.7778e-09 prot_I2H4N4 [cytoplasm] → hydrogen peroxide [mitochondrion] + oxygen [mitochondrion]
   Genes: SOD2 [I2H4N4_TETBL]

1530. superoxide:superoxide oxidoreductase (reversible) (No1)
   hydrogen peroxide [mitochondrion] + oxygen [mitochondrion] + 2.7778e-09 prot_I2H4N4 [cytoplasm] → 2 H+ [mitochondrion] + 2 superoxide [mitochondrion]
   Genes: SOD2 [I2H4N4_TETBL]

1531. draw_prot_I2H4N5
   60.3476 prot_pool → prot_I2H4N5  (cytoplasm)
   Genes: ERG11 [I2H4N5_TETBL]

1532. draw_prot_I2H4P7
   79.4991 prot_pool → prot_I2H4P7  (cytoplasm)
   Genes: PPN1 [I2H4P7_TETBL]

1533. Triphosphate phosphohydrolase (No2)
   1.8057e-09 prot_I2H4P7 + pmet_r_4403 → diphosphate + phosphate  (cytoplasm)
   Genes: PPN1 [I2H4P7_TETBL]

1534. draw_prot_I2H4Q5
   106.044 prot_pool → prot_I2H4Q5  (cytoplasm)
   Genes: DOT1 [I2H4Q5_TETBL]

1535. draw_prot_I2H4R0
   74.7912 prot_pool → prot_I2H4R0  (cytoplasm)
   Genes: PLB2 [I2H4R0_TETBL]

1536. draw_prot_I2H4S7
   21.0355 prot_pool → prot_I2H4S7  (cytoplasm)
   Genes: DDP1 [I2H4S7_TETBL]

1537. 4PP-IP5 depyrophosphorylation to IP6 (No2)
   pmet_r_0073 + 7.3099e-06 prot_I2H4S7 → 2 H+ + myo-inositol hexakisphosphate + phosphate  (cytoplasm)
   Genes: DDP1 [I2H4S7_TETBL]

1538. inositol hexakisphosphate transport
   myo-inositol hexakisphosphate [cytoplasm] → myo-inositol hexakisphosphate [nucleus]

1539. inositol hexakisphosphate transport (reversible)
   myo-inositol hexakisphosphate [nucleus] → myo-inositol hexakisphosphate [cytoplasm]

1540. myo-inositol phosphate transport via diffusion (extracellular to periplasm) (reversible)
   myo-inositol hexakisphosphate [cytoplasm] → myo-inositol hexakisphosphate [extracellular]

1541. myo-inositol phosphate transport via diffusion (extracellular to periplasm)
   myo-inositol hexakisphosphate [extracellular] → myo-inositol hexakisphosphate [cytoplasm]

1542. 4PP-IP5 depyrophosphorylation to IP6 (reversible) (arm)
   2 H+ + myo-inositol hexakisphosphate + phosphate → pmet_r_0073_REV  (cytoplasm)
   Genes: VIP1 [I2H9B2_TETBL] or DDP1 [I2H4S7_TETBL]

1543. 4PP-IP5 depyrophosphorylation to IP6 (reversible) (No1)
   7.3099e-06 prot_I2H9B2 + pmet_r_0073_REV → 4-diphospho-1D-myo-inositol pentakisphosphate + H2O  (cytoplasm)
   Genes: VIP1 [I2H9B2_TETBL]

1544. 4PP-IP5 depyrophosphorylation to IP6 (arm)
   4-diphospho-1D-myo-inositol pentakisphosphate + H2O → pmet_r_0073  (cytoplasm)
   Genes: VIP1 [I2H9B2_TETBL] or DDP1 [I2H4S7_TETBL]

1545. 4PP-IP5 depyrophosphorylation to IP6 (No1)
   pmet_r_0073 + 7.3099e-06 prot_I2H9B2 → 2 H+ + myo-inositol hexakisphosphate + phosphate  (cytoplasm)
   Genes: VIP1 [I2H9B2_TETBL]

1546. 6PP-IP5 depyrophosphorylation to IP6 (reversible) (arm)
   2 H+ + myo-inositol hexakisphosphate + phosphate → pmet_r_0092_REV  (cytoplasm)
   Genes: VIP1 [I2H9B2_TETBL] or DDP1 [I2H4S7_TETBL]

1547. 6PP-IP5 depyrophosphorylation to IP6 (reversible) (No1)
   7.3099e-06 prot_I2H9B2 + pmet_r_0092_REV → 6-diphospho-1D-myo-inositol pentakisphosphate + H2O  (cytoplasm)
   Genes: VIP1 [I2H9B2_TETBL]

1548. 6PP-IP5 depyrophosphorylation to IP6 (arm)
   6-diphospho-1D-myo-inositol pentakisphosphate + H2O → pmet_r_0092  (cytoplasm)
   Genes: VIP1 [I2H9B2_TETBL] or DDP1 [I2H4S7_TETBL]

1549. 6PP-IP5 depyrophosphorylation to IP6 (No1)
   7.3099e-06 prot_I2H9B2 + pmet_r_0092 → 2 H+ + myo-inositol hexakisphosphate + phosphate  (cytoplasm)
   Genes: VIP1 [I2H9B2_TETBL]

1550. 6PP-IP5 depyrophosphorylation to IP6 (No2)
   7.3099e-06 prot_I2H4S7 + pmet_r_0092 → 2 H+ + myo-inositol hexakisphosphate + phosphate  (cytoplasm)
   Genes: DDP1 [I2H4S7_TETBL]

1551. 6PP-IP5 depyrophosphorylation to IP6 (reversible) (No2)
   7.3099e-06 prot_I2H4S7 + pmet_r_0092_REV → 6-diphospho-1D-myo-inositol pentakisphosphate + H2O  (cytoplasm)
   Genes: DDP1 [I2H4S7_TETBL]

1552. 4PP-IP5 depyrophosphorylation to IP6 (reversible) (No2)
   7.3099e-06 prot_I2H4S7 + pmet_r_0073_REV → 4-diphospho-1D-myo-inositol pentakisphosphate + H2O  (cytoplasm)
   Genes: DDP1 [I2H4S7_TETBL]

1553. draw_prot_I2H4X9
   114.791 prot_pool → prot_I2H4X9  (cytoplasm)
   Genes: KGD1 [I2H4X9_TETBL]

1554. draw_prot_I2H4Z3
   45.663 prot_pool → prot_I2H4Z3  (cytoplasm)
   Genes: SUA5 [I2H4Z3_TETBL]

1555. draw_prot_I2H504
   51.4796 prot_pool → prot_I2H504  (cytoplasm)
   Genes: TYR1 [I2H504_TETBL]

1556. draw_prot_I2H520
   29.8373 prot_pool → prot_I2H520  (cytoplasm)
   Genes: GCG1 [I2H520_TETBL]

1557. draw_prot_I2H559
   56.5612 prot_pool → prot_I2H559  (cytoplasm)
   Genes: IMD4 [I2H559_TETBL]

1558. draw_prot_I2H562
   176.849 prot_pool → prot_I2H562  (cytoplasm)
   Genes: NTE1 [I2H562_TETBL]

1559. draw_prot_I2H574
   122.791 prot_pool → prot_I2H574  (cytoplasm)
   Genes: HMG1 [I2H574_TETBL]

1560. draw_prot_I2H587
   39.1042 prot_pool → prot_I2H587  (cytoplasm)
   Genes: HOM6 [I2H587_TETBL]

1561. draw_prot_I2H590
   43.4287 prot_pool → prot_I2H590  (cytoplasm)
   Genes: PPX1 [I2H590_TETBL]

1562. Triphosphate phosphohydrolase (No1)
   1.8057e-09 prot_I2H590 + pmet_r_4403 → diphosphate + phosphate  (cytoplasm)
   Genes: PPX1 [I2H590_TETBL]

1563. draw_prot_I2H598
   45.5498 prot_pool → prot_I2H598  (cytoplasm)
   Genes: BAT1 [I2H598_TETBL]

1564. draw_prot_I2H5E3
   43.8584 prot_pool → prot_I2H5E3  (cytoplasm)
   Genes: COQ2 [I2H5E3_TETBL]

1565. draw_prot_I2H5E7
   31.1816 prot_pool → prot_I2H5E7  (cytoplasm)
   Genes: RER2 [I2H5E7_TETBL]

1566. draw_prot_I2H5F0
   54.663 prot_pool → prot_I2H5F0  (cytoplasm)
   Genes: UGA2 [I2H5F0_TETBL]

1567. draw_prot_I2H5H2
   44.0557 prot_pool → prot_I2H5H2  (cytoplasm)
   Genes: GPD2 [I2H5H2_TETBL]

1568. draw_prot_I2H5I4
   54.3929 prot_pool → prot_I2H5I4  (cytoplasm)
   Genes: SIR2 [I2H5I4_TETBL]

1569. draw_prot_I2H5P9
   34.6863 prot_pool → prot_I2H5P9  (cytoplasm)
   Genes: CYC3 [I2H5P9_TETBL]

1570. draw_prot_I2H5Q6
   25.5258 prot_pool → prot_I2H5Q6  (cytoplasm)
   Genes: PIS1 [I2H5Q6_TETBL]

1571. draw_prot_I2H5T2
   49.4823 prot_pool → prot_I2H5T2  (cytoplasm)
   Genes: I2H5T2_TETBL

1572. "dihydroorotate dehydrogenase, type 2" (No1)
   (S)-dihydroorotate [cytoplasm] + ubiquinone-6 [mitochondrion] + 3.23e-06 prot_I2H5T2 [cytoplasm] → orotate [cytoplasm] + ubiquinol-6 [mitochondrion]
   Genes: I2H5T2_TETBL

1573. draw_prot_I2H5T4
   49.9546 prot_pool → prot_I2H5T4  (cytoplasm)
   Genes: SER33 [I2H5T4_TETBL]

1574. draw_prot_I2H5X6
   33.6643 prot_pool → prot_I2H5X6  (cytoplasm)
   Genes: PNP1 [I2H5X6_TETBL]

1575. draw_prot_I2H5Y6
   130.65 prot_pool → prot_I2H5Y6  (cytoplasm)
   Genes: PYC2 [I2H5Y6_TETBL]

1576. draw_prot_I2H5Z0
   76.8924 prot_pool → prot_I2H5Z0  (cytoplasm)
   Genes: MET13 [I2H5Z0_TETBL]

1577. draw_prot_I2H602
   64.8334 prot_pool → prot_I2H602  (cytoplasm)
   Genes: URA7 [I2H602_TETBL]

1578. draw_prot_I2H626
   30.2279 prot_pool → prot_I2H626  (cytoplasm)
   Genes: PRO3 [I2H626_TETBL]

1579. draw_prot_I2H651
   55.8409 prot_pool → prot_I2H651  (cytoplasm)
   Genes: TPS1 [I2H651_TETBL]

1580. draw_prot_I2H674
   55.5229 prot_pool → prot_I2H674  (cytoplasm)
   Genes: SHM1 [I2H674_TETBL]

1581. draw_prot_I2H692
   102.166 prot_pool → prot_I2H692  (cytoplasm)
   Genes: TPS2 [I2H692_TETBL]

1582. draw_prot_I2H6B3
   178.156 prot_pool → prot_I2H6B3  (cytoplasm)
   Genes: DNF2 [I2H6B3_TETBL]

1583. O-Phosphoryl-Ethanolamine transport in via proton symport (No1)
   H+ [extracellular] + O-phosphoethanolamine [extracellular] + 0.00012237 prot_I2H6B3 [cytoplasm] → H+ [cytoplasm] + O-phosphoethanolamine [cytoplasm]
   Genes: DNF2 [I2H6B3_TETBL]

1584. O-phosphoethanolamine transport
   H+ [cytoplasm] + O-phosphoethanolamine [cytoplasm] → H+ [endoplasmic reticulum] + O-phosphoethanolamine [endoplasmic reticulum]

1585. O-phosphoethanolamine transport (reversible)
   H+ [endoplasmic reticulum] + O-phosphoethanolamine [endoplasmic reticulum] → H+ [cytoplasm] + O-phosphoethanolamine [cytoplasm]

1586. O-Phosphoryl-Ethanolamine transport in via proton symport (reversible) (No1)
   H+ [cytoplasm] + O-phosphoethanolamine [cytoplasm] + 0.00012237 prot_I2H6B3 [cytoplasm] → H+ [extracellular] + O-phosphoethanolamine [extracellular]
   Genes: DNF2 [I2H6B3_TETBL]

1587. draw_prot_I2H6B7
   25.6914 prot_pool → prot_I2H6B7  (cytoplasm)
   Genes: ADK2 [I2H6B7_TETBL]

1588. draw_prot_I2H6B8
   28.0168 prot_pool → prot_I2H6B8  (cytoplasm)
   Genes: GRX3 [I2H6B8_TETBL]

1589. draw_prot_I2H6C2
   45.217 prot_pool → prot_I2H6C2  (cytoplasm)
   Genes: PDA1 [I2H6C2_TETBL]

1590. draw_prot_I2H6E2
   63.3878 prot_pool → prot_I2H6E2  (cytoplasm)
   Genes: ALG12 [I2H6E2_TETBL]

1591. draw_prot_I2H6F6
   44.7677 prot_pool → prot_I2H6F6  (cytoplasm)
   Genes: MVD1 [I2H6F6_TETBL]

1592. draw_prot_I2H6F7
   22.068 prot_pool → prot_I2H6F7  (cytoplasm)
   Genes: TRX3 [I2H6F7_TETBL]

1593. draw_prot_I2H6G2
   60.126 prot_pool → prot_I2H6G2  (cytoplasm)
   Genes: ZWF1 [I2H6G2_TETBL]

1594. draw_prot_I2H6H2
   48.3378 prot_pool → prot_I2H6H2  (cytoplasm)
   Genes: ADE12 [I2H6H2_TETBL]

1595. draw_prot_I2H6H4
   69.0915 prot_pool → prot_I2H6H4  (cytoplasm)
   Genes: ALG9 [I2H6H4_TETBL]

1596. draw_prot_I2H6H5
   33.7793 prot_pool → prot_I2H6H5  (cytoplasm)
   Genes: PHO13 [I2H6H5_TETBL]

1597. 4-nitrophenyl phosphate phosphohydrolase (No1)
   H2O + 4-nitrophenyl phosphate + 2.572e-06 prot_I2H6H5 → H+ + phosphate + 4-nitrophenol  (cytoplasm)
   Genes: PHO13 [I2H6H5_TETBL]

1598. 4-nitrophenyl phosphate phosphohydrolase (reversible) (No1)
   H+ + phosphate + 4-nitrophenol + 2.572e-06 prot_I2H6H5 → H2O + 4-nitrophenyl phosphate  (cytoplasm)
   Genes: PHO13 [I2H6H5_TETBL]

1599. draw_prot_I2H6M3
   111.938 prot_pool → prot_I2H6M3  (cytoplasm)
   Genes: NTH2 [I2H6M3_TETBL]

1600. draw_prot_I2H6P2
   64.6462 prot_pool → prot_I2H6P2  (cytoplasm)
   Genes: ALG6 [I2H6P2_TETBL]

1601. draw_prot_I2H6P3
   62.1086 prot_pool → prot_I2H6P3  (cytoplasm)
   Genes: PCM1 [I2H6P3_TETBL]

1602. draw_prot_I2H6V4
   115.319 prot_pool → prot_I2H6V4  (cytoplasm)
   Genes: GCV2 [I2H6V4_TETBL]

1603. draw_prot_I2H6W6
   21.8024 prot_pool → prot_I2H6W6  (cytoplasm)
   Genes: YAH1 [I2H6W6_TETBL]

1604. 3-hexaprenyl-4,5-dihydroxybenzoate hydroxylase (No1)
   pmet_r_0043 + 1.3643e-05 prot_I2H6W6 → 3-hexaprenyl-4,5-dihydroxybenzoic acid  (cytoplasm)
   Genes: YAH1 [I2H6W6_TETBL]

1605. draw_prot_I2H6Z0
   15.7643 prot_pool → prot_I2H6Z0  (cytoplasm)
   Genes: SOD1 [I2H6Z0_TETBL]

1606. superoxide:superoxide oxidoreductase (No1)
   2 H+ + 2 superoxide + 2.7778e-09 prot_I2H6Z0 → hydrogen peroxide + oxygen  (cytoplasm)
   Genes: SOD1 [I2H6Z0_TETBL]

1607. superoxide:superoxide oxidoreductase (reversible) (No1)
   hydrogen peroxide + oxygen + 2.7778e-09 prot_I2H6Z0 → 2 H+ + 2 superoxide  (cytoplasm)
   Genes: SOD1 [I2H6Z0_TETBL]

1608. draw_prot_I2H705
   46.7164 prot_pool → prot_I2H705  (cytoplasm)
   Genes: CAR2 [I2H705_TETBL]

1609. draw_prot_I2H722
   55.6491 prot_pool → prot_I2H722  (cytoplasm)
   Genes: UGP1 [I2H722_TETBL]

1610. draw_prot_I2H732
   75.3368 prot_pool → prot_I2H732  (cytoplasm)
   Genes: LAP2 [I2H732_TETBL]

1611. leukotriene A4 hydrolase (No1)
   H2O + leukotriene A4 + 8.3417e-09 prot_I2H732 → (5S,6S)-di-HETE  (cytoplasm)
   Genes: LAP2 [I2H732_TETBL]

1612. leukotriene A4 hydrolase (reversible) (No1)
   (5S,6S)-di-HETE + 8.3417e-09 prot_I2H732 → H2O + leukotriene A4  (cytoplasm)
   Genes: LAP2 [I2H732_TETBL]

1613. leukotriene A4 hydrolase (No1)
   H2O + leukotriene A4 + 8.3417e-09 prot_I2H732 → Delta(6)-trans,Delta(8)-cis-leukotriene B4  (cytoplasm)
   Genes: LAP2 [I2H732_TETBL]

1614. leukotriene A4 hydrolase (reversible) (No1)
   Delta(6)-trans,Delta(8)-cis-leukotriene B4 + 8.3417e-09 prot_I2H732 → H2O + leukotriene A4  (cytoplasm)
   Genes: LAP2 [I2H732_TETBL]

1615. leukotriene A4 hydrolase (No1)
   H2O + leukotriene A4 + 8.3417e-09 prot_I2H732 → leukotriene B4  (cytoplasm)
   Genes: LAP2 [I2H732_TETBL]

1616. leukotriene A4 hydrolase (reversible) (No1)
   leukotriene B4 + 8.3417e-09 prot_I2H732 → H2O + leukotriene A4  (cytoplasm)
   Genes: LAP2 [I2H732_TETBL]

1617. leukotriene A4 hydrolase (No1)
   H2O [nucleus] + leukotriene A4 [nucleus] + 8.3417e-09 prot_I2H732 [cytoplasm] → (5S,6S)-di-HETE [nucleus]
   Genes: LAP2 [I2H732_TETBL]

1618. leukotriene A4 hydrolase (reversible) (No1)
   (5S,6S)-di-HETE [nucleus] + 8.3417e-09 prot_I2H732 [cytoplasm] → H2O [nucleus] + leukotriene A4 [nucleus]
   Genes: LAP2 [I2H732_TETBL]

1619. leukotriene A4 hydrolase (No1)
   H2O [nucleus] + leukotriene A4 [nucleus] + 8.3417e-09 prot_I2H732 [cytoplasm] → Delta(6)-trans,Delta(8)-cis-leukotriene B4 [nucleus]
   Genes: LAP2 [I2H732_TETBL]

1620. leukotriene A4 hydrolase (reversible) (No1)
   Delta(6)-trans,Delta(8)-cis-leukotriene B4 [nucleus] + 8.3417e-09 prot_I2H732 [cytoplasm] → H2O [nucleus] + leukotriene A4 [nucleus]
   Genes: LAP2 [I2H732_TETBL]

1621. leukotriene A4 hydrolase (No1)
   H2O [nucleus] + leukotriene A4 [nucleus] + 8.3417e-09 prot_I2H732 [cytoplasm] → leukotriene B4 [nucleus]
   Genes: LAP2 [I2H732_TETBL]

1622. leukotriene A4 hydrolase (reversible) (No1)
   leukotriene B4 [nucleus] + 8.3417e-09 prot_I2H732 [cytoplasm] → H2O [nucleus] + leukotriene A4 [nucleus]
   Genes: LAP2 [I2H732_TETBL]

1623. draw_prot_I2H752
   50.4413 prot_pool → prot_I2H752  (cytoplasm)
   Genes: LAT1 [I2H752_TETBL]

1624. draw_prot_I2H769
   112.24 prot_pool → prot_I2H769  (cytoplasm)
   Genes: CHS1 [I2H769_TETBL]

1625. draw_prot_I2H774
   55.1739 prot_pool → prot_I2H774  (cytoplasm)
   Genes: CDS1 [I2H774_TETBL]

1626. draw_prot_I2H784
   43.9537 prot_pool → prot_I2H784  (cytoplasm)
   Genes: GCV1 [I2H784_TETBL]

1627. draw_prot_I2H7A6
   40.4091 prot_pool → prot_I2H7A6  (cytoplasm)
   Genes: HEM12 [I2H7A6_TETBL]

1628. draw_prot_I2H7E2
   52.0574 prot_pool → prot_I2H7E2  (cytoplasm)
   Genes: ERG13 [I2H7E2_TETBL]

1629. draw_prot_I2H7H7
   20.766 prot_pool → prot_I2H7H7  (cytoplasm)
   Genes: SDH3 [I2H7H7_TETBL]

1630. draw_prot_I2H7L3
   34.8974 prot_pool → prot_I2H7L3  (cytoplasm)
   Genes: THI4 [I2H7L3_TETBL]

1631. draw_prot_I2H7L4
   34.8471 prot_pool → prot_I2H7L4  (cytoplasm)
   Genes: COQ4 [I2H7L4_TETBL]

1632. draw_prot_I2H7L8
   38.3109 prot_pool → prot_I2H7L8  (cytoplasm)
   Genes: LIP2 [I2H7L8_TETBL]

1633. draw_prot_I2H7M2
   103.949 prot_pool → prot_I2H7M2  (cytoplasm)
   Genes: VPS34 [I2H7M2_TETBL]

1634. draw_prot_I2H7M7
   42.8441 prot_pool → prot_I2H7M7  (cytoplasm)
   Genes: MAP1 [I2H7M7_TETBL]

1635. draw_prot_I2H7N6
   21.7649 prot_pool → prot_I2H7N6  (cytoplasm)
   Genes: SDH4 [I2H7N6_TETBL]

1636. draw_prot_I2H7N9
   44.8128 prot_pool → prot_I2H7N9  (cytoplasm)
   Genes: ARG82 [I2H7N9_TETBL]

1637. draw_prot_I2H7P1
   75.6102 prot_pool → prot_I2H7P1  (cytoplasm)
   Genes: ACS1 [I2H7P1_TETBL]

1638. draw_prot_I2H7Q0
   62.695 prot_pool → prot_I2H7Q0  (cytoplasm)
   Genes: PUT1 [I2H7Q0_TETBL]

1639. draw_prot_I2H7R0
   49.2702 prot_pool → prot_I2H7R0  (cytoplasm)
   Genes: KGD2 [I2H7R0_TETBL]

1640. draw_prot_I2H7S0
   19.0386 prot_pool → prot_I2H7S0  (cytoplasm)
   Genes: AHP1 [I2H7S0_TETBL]

1641. draw_prot_I2H7T3
   74.1941 prot_pool → prot_I2H7T3  (cytoplasm)
   Genes: TKL2 [I2H7T3_TETBL]

1642. draw_prot_I2H7U8
   34.6329 prot_pool → prot_I2H7U8  (cytoplasm)
   Genes: TRR2 [I2H7U8_TETBL]

1643. draw_prot_I2H7Z2
   45.5347 prot_pool → prot_I2H7Z2  (cytoplasm)
   Genes: TYS1 [I2H7Z2_TETBL]

1644. draw_prot_I2H801
   40.8068 prot_pool → prot_I2H801  (cytoplasm)
   Genes: RNR2 [I2H801_TETBL]

1645. draw_prot_I2H804
   168.857 prot_pool → prot_I2H804  (cytoplasm)
   Genes: PSD2 [I2H804_TETBL]

1646. draw_prot_I2H827
   35.8117 prot_pool → prot_I2H827  (cytoplasm)
   Genes: TDH2 [I2H827_TETBL]

1647. draw_prot_I2H850
   39.3193 prot_pool → prot_I2H850  (cytoplasm)
   Genes: FBA1 [I2H850_TETBL]

1648. draw_prot_I2H880
   201.854 prot_pool → prot_I2H880  (cytoplasm)
   Genes: SPO14 [I2H880_TETBL]

1649. draw_prot_I2H8A0
   44.6153 prot_pool → prot_I2H8A0  (cytoplasm)
   Genes: HST4 [I2H8A0_TETBL]

1650. draw_prot_I2H8B4
   63.1833 prot_pool → prot_I2H8B4  (cytoplasm)
   Genes: PHO8 [I2H8B4_TETBL]

1651. draw_prot_I2H8C9
   16.4409 prot_pool → prot_I2H8C9  (cytoplasm)
   Genes: GRX5 [I2H8C9_TETBL]

1652. draw_prot_I2H8E4
   61.3807 prot_pool → prot_I2H8E4  (cytoplasm)
   Genes: PGI1 [I2H8E4_TETBL]

1653. draw_prot_I2H8F7
   51.7312 prot_pool → prot_I2H8F7  (cytoplasm)
   Genes: GLR1 [I2H8F7_TETBL]

1654. draw_prot_I2H8G4
   53.8055 prot_pool → prot_I2H8G4  (cytoplasm)
   Genes: MSY1 [I2H8G4_TETBL]

1655. draw_prot_I2H8L5
   18.8596 prot_pool → prot_I2H8L5  (cytoplasm)
   Genes: RIB4 [I2H8L5_TETBL]

1656. draw_prot_I2H8M5
   47.3931 prot_pool → prot_I2H8M5  (cytoplasm)
   Genes: FOL3 [I2H8M5_TETBL]

1657. draw_prot_I2H8P2
   41.8675 prot_pool → prot_I2H8P2  (cytoplasm)
   Genes: GLN1 [I2H8P2_TETBL]

1658. draw_prot_I2H8Q5
   157.593 prot_pool → prot_I2H8Q5  (cytoplasm)
   Genes: ATH1 [I2H8Q5_TETBL]

1659. draw_prot_I2H8R1
   47.2358 prot_pool → prot_I2H8R1  (cytoplasm)
   Genes: MAP2 [I2H8R1_TETBL]

1660. draw_prot_I2H8S6
   50.6067 prot_pool → prot_I2H8S6  (cytoplasm)
   Genes: AAT1 [I2H8S6_TETBL]

1661. draw_prot_I2H8U0
   33.7801 prot_pool → prot_I2H8U0  (cytoplasm)
   Genes: YMR099C [I2H8U0_TETBL]

1662. draw_prot_I2H8U8
   78.2749 prot_pool → prot_I2H8U8  (cytoplasm)
   Genes: ILV2 [I2H8U8_TETBL]

1663. draw_prot_I2H8W8
   129.12 prot_pool → prot_I2H8W8  (cytoplasm)
   Genes: TGL4 [I2H8W8_TETBL]

1664. draw_prot_I2H8X9
   42.2235 prot_pool → prot_I2H8X9  (cytoplasm)
   Genes: GAL7 [I2H8X9_TETBL]

1665. draw_prot_I2H8Y8
   168.82 prot_pool → prot_I2H8Y8  (cytoplasm)
   Genes: KCS1 [I2H8Y8_TETBL]

1666. draw_prot_I2H910
   26.69 prot_pool → prot_I2H910  (cytoplasm)
   Genes: TPI1 [I2H910_TETBL]

1667. draw_prot_I2H911
   29.6397 prot_pool → prot_I2H911  (cytoplasm)
   Genes: ALG14 [I2H911_TETBL]

1668. draw_prot_I2H967
   24.548 prot_pool → prot_I2H967  (cytoplasm)
   Genes: ADK1 [I2H967_TETBL]

1669. draw_prot_I2H980
   42.8978 prot_pool → prot_I2H980  (cytoplasm)
   Genes: ELO3 [I2H980_TETBL]

1670. draw_prot_I2H9B2
   145.64 prot_pool → prot_I2H9B2  (cytoplasm)
   Genes: VIP1 [I2H9B2_TETBL]

1671. 5PP-IP5 pyrophosphorylation to 4,5-PP2-IP4 (No1)
   5-diphospho-1D-myo-inositol pentakisphosphate + 2 H+ + phosphate + 7.3099e-06 prot_I2H9B2 → 4,5-bis(diphospho)-1D-myo-inositol tetrakisphosphate + H2O  (cytoplasm)
   Genes: VIP1 [I2H9B2_TETBL]

1672. 5PP-IP5 pyrophosphorylation to 4,5-PP2-IP4 (reversible) (No1)
   4,5-bis(diphospho)-1D-myo-inositol tetrakisphosphate + H2O + 7.3099e-06 prot_I2H9B2 → 5-diphospho-1D-myo-inositol pentakisphosphate + 2 H+ + phosphate  (cytoplasm)
   Genes: VIP1 [I2H9B2_TETBL]

1673. 5-diphosphoinositol-1,2,3,4,6-pentakisphosphate diphosphohydrolase, EC 3.6.1.52, 3.6.1.60
   5-diphospho-1D-myo-inositol pentakisphosphate + H2O → 2 H+ + myo-inositol hexakisphosphate + phosphate  (cytoplasm)
   Genes: DDP1 [I2H4S7_TETBL]

1674. 5PP-IP5 pyrophosphorylation to 5,6-PP2-IP4 (No1)
   5-diphospho-1D-myo-inositol pentakisphosphate + 2 H+ + phosphate + 7.3099e-06 prot_I2H9B2 → 5,6-bis(diphospho)-1D-myo-inositol tetrakisphosphate + H2O  (cytoplasm)
   Genes: VIP1 [I2H9B2_TETBL]

1675. diphosphoinositol-1,3,4,6-tetrakisphosphate diphosphohydrolase, EC 3.6.1.52, 3.6.1.60
   5,6-bis(diphospho)-1D-myo-inositol tetrakisphosphate + 3 H2O → 6 H+ + myo-inositol 1,3,4,5,6-pentakisphosphate + 3 phosphate  (cytoplasm)
   Genes: DDP1 [I2H4S7_TETBL]

1676. 1D-myo-inositol 1,3,4,5,6-pentakisphosphate diffusion
   myo-inositol 1,3,4,5,6-pentakisphosphate [cytoplasm] → myo-inositol 1,3,4,5,6-pentakisphosphate [nucleus]

1677. 1D-myo-inositol 1,3,4,5,6-pentakisphosphate diffusion (reversible)
   myo-inositol 1,3,4,5,6-pentakisphosphate [nucleus] → myo-inositol 1,3,4,5,6-pentakisphosphate [cytoplasm]

1678. 5PP-IP5 pyrophosphorylation to 5,6-PP2-IP4 (reversible) (No1)
   5,6-bis(diphospho)-1D-myo-inositol tetrakisphosphate + H2O + 7.3099e-06 prot_I2H9B2 → 5-diphospho-1D-myo-inositol pentakisphosphate + 2 H+ + phosphate  (cytoplasm)
   Genes: VIP1 [I2H9B2_TETBL]

1679. draw_prot_I2H9B5
   235.268 prot_pool → prot_I2H9B5  (cytoplasm)
   Genes: FAS1 [I2H9B5_TETBL]

1680. draw_prot_I2H9C4
   104.393 prot_pool → prot_I2H9C4  (cytoplasm)
   Genes: GPH1 [I2H9C4_TETBL]

1681. draw_prot_I2H9G1
   29.6202 prot_pool → prot_I2H9G1  (cytoplasm)
   Genes: DPM1 [I2H9G1_TETBL]

1682. draw_prot_I2H9K9
   37.3961 prot_pool → prot_I2H9K9  (cytoplasm)
   Genes: RBK1 [I2H9K9_TETBL]

1683. draw_prot_I2H9M4
   55.6419 prot_pool → prot_I2H9M4  (cytoplasm)
   Genes: HST3 [I2H9M4_TETBL]

1684. draw_prot_I2H9Q0
   85.9724 prot_pool → prot_I2H9Q0  (cytoplasm)
   Genes: SET2 [I2H9Q0_TETBL]

1685. draw_prot_I2H9R8
   41.0539 prot_pool → prot_I2H9R8  (cytoplasm)
   Genes: ELO2 [I2H9R8_TETBL]

1686. draw_prot_I2H9S9
   99.0755 prot_pool → prot_I2H9S9  (cytoplasm)
   Genes: RNR1 [I2H9S9_TETBL]

1687. draw_prot_I2H9U0
   132.839 prot_pool → prot_I2H9U0  (cytoplasm)
   Genes: NEO1 [I2H9U0_TETBL]

1688. draw_prot_I2H9U7
   29.6317 prot_pool → prot_I2H9U7  (cytoplasm)
   Genes: HIS6 [I2H9U7_TETBL]

1689. ADP-ribose 2,3-cyclic phosphodiesterase, EC 3.1.4.37
   2',3'-cyclic AMP + H+ + H2O → adenosine 2'-phosphate  (cytoplasm)
   Genes: CPD1 [I2GZR6_TETBL]

1690. alkaline phosphatase, EC 3.1.3.-
   adenosine 2'-phosphate + H2O → adenosine + phosphate  (cytoplasm)

1691. Adenosine- 2'-Monophosphate transport in via proton symport (reversible)
   adenosine 2'-phosphate [cytoplasm] + H+ [cytoplasm] → H+ [extracellular] + adenosine 2'-phosphate [extracellular]

1692. Adenosine- 2'-Monophosphate transport in via proton symport
   H+ [extracellular] + adenosine 2'-phosphate [extracellular] → adenosine 2'-phosphate [cytoplasm] + H+ [cytoplasm]

1693. ceramide-1 hydroxylase (24C), EC 1.-.-.-
   ceramide-1 (C24) + H+ + NADPH + oxygen → ceramide-2' (C24) + H2O + NADP(+)  (endoplasmic reticulum)
   Genes: SCS7 [I2H366_TETBL]

1694. ceramide-2' (sphinganine:n-C24:0OH) transport
   ceramide-2' (C24) [endoplasmic reticulum] → ceramide-2' (C24) [Golgi]

1695. IPC synthase (PI (1-16:0, 2-16:1) ceramide-2' (C24)), EC 2.-.-.-
   ceramide-2' (C24) [Golgi] + 1-phosphatidyl-1D-myo-inositol (1-16:0, 2-16:1) [Golgi membrane] → inositol-P-ceramide B' (C24) [Golgi] + diglyceride (1-16:0, 2-16:1) [Golgi membrane]
   Genes: KEI1 [I2H6Z1_TETBL] and AUR1 [I2H3P8_TETBL]

1696. inositol-P-ceramide B' (C24) [Golgi] SLIME rxn
   inositol-P-ceramide B' (C24) [Golgi] → 0.910264 inositol-P-ceramide backbone [Golgi] + 0.284483 C18:0 chain [cytoplasm] + 0.368644 C24:0 chain [cytoplasm]

1697. inositol-P-ceramide transport
   inositol-P-ceramide backbone [Golgi] → inositol-P-ceramide backbone [cytoplasm]

1698. IPC transport
   inositol-P-ceramide B' (C24) [Golgi] → inositol-P-ceramide B' (C24) [endoplasmic reticulum]

1699. IPC transport (reversible)
   inositol-P-ceramide B' (C24) [endoplasmic reticulum] → inositol-P-ceramide B' (C24) [Golgi]

1700. IPC synthase (PI (1-16:1, 2-16:1) ceramide-2' (C24)), EC 2.-.-.-
   ceramide-2' (C24) [Golgi] + 1-phosphatidyl-1D-myo-inositol (1-16:1, 2-16:1) [Golgi membrane] → inositol-P-ceramide B' (C24) [Golgi] + diglyceride (1-16:1, 2-16:1) [Golgi membrane]
   Genes: KEI1 [I2H6Z1_TETBL] and AUR1 [I2H3P8_TETBL]

1701. IPC synthase (PI (1-18:0, 2-16:1) ceramide-2' (C24)), EC 2.-.-.-
   ceramide-2' (C24) [Golgi] + 1-phosphatidyl-1D-myo-inositol (1-18:0, 2-16:1) [Golgi membrane] → inositol-P-ceramide B' (C24) [Golgi] + diglyceride (1-18:0, 2-16:1) [Golgi membrane]
   Genes: KEI1 [I2H6Z1_TETBL] and AUR1 [I2H3P8_TETBL]

1702. IPC synthase (PI (1-18:1, 2-16:1) ceramide-2' (C24)), EC 2.-.-.-
   ceramide-2' (C24) [Golgi] + 1-phosphatidyl-1D-myo-inositol (1-18:1, 2-16:1) [Golgi membrane] → inositol-P-ceramide B' (C24) [Golgi] + diglyceride (1-18:1, 2-16:1) [Golgi membrane]
   Genes: KEI1 [I2H6Z1_TETBL] and AUR1 [I2H3P8_TETBL]

1703. IPC synthase (PI (1-16:0, 2-18:1) ceramide-2' (C24)), EC 2.-.-.-
   ceramide-2' (C24) [Golgi] + 1-phosphatidyl-1D-myo-inositol (1-16:0, 2-18:1) [Golgi membrane] → inositol-P-ceramide B' (C24) [Golgi] + diglyceride (1-16:0, 2-18:1) [Golgi membrane]
   Genes: KEI1 [I2H6Z1_TETBL] and AUR1 [I2H3P8_TETBL]

1704. IPC synthase (PI (1-16:1, 2-18:1) ceramide-2' (C24)), EC 2.-.-.-
   ceramide-2' (C24) [Golgi] + 1-phosphatidyl-1D-myo-inositol (1-16:1, 2-18:1) [Golgi membrane] → inositol-P-ceramide B' (C24) [Golgi] + diglyceride (1-16:1, 2-18:1) [Golgi membrane]
   Genes: KEI1 [I2H6Z1_TETBL] and AUR1 [I2H3P8_TETBL]

1705. IPC synthase (PI (1-18:0, 2-18:1) ceramide-2' (C24)), EC 2.-.-.-
   ceramide-2' (C24) [Golgi] + 1-phosphatidyl-1D-myo-inositol (1-18:0, 2-18:1) [Golgi membrane] → inositol-P-ceramide B' (C24) [Golgi] + diglyceride (1-18:0, 2-18:1) [Golgi membrane]
   Genes: KEI1 [I2H6Z1_TETBL] and AUR1 [I2H3P8_TETBL]

1706. IPC synthase (PI (1-18:1, 2-18:1) ceramide-2' (C24)), EC 2.-.-.-
   ceramide-2' (C24) [Golgi] + 1-phosphatidyl-1D-myo-inositol (1-18:1, 2-18:1) [Golgi membrane] → inositol-P-ceramide B' (C24) [Golgi] + diglyceride (1-18:1, 2-18:1) [Golgi membrane]
   Genes: KEI1 [I2H6Z1_TETBL] and AUR1 [I2H3P8_TETBL]

1707. ceramide-2' (C24) [Golgi] SLIME rxn
   ceramide-2' (C24) [Golgi] → 0.668141 ceramide backbone [Golgi] + 0.284483 C18:0 chain [cytoplasm] + 0.368644 C24:0 chain [cytoplasm]

1708. ceramide transport
   ceramide backbone [Golgi] → ceramide backbone [cytoplasm]

1709. ceramide-2' (sphinganine:n-C24:0OH) transport (reversible)
   ceramide-2' (C24) [Golgi] → ceramide-2' (C24) [endoplasmic reticulum]

1710. ceramide-1 hydroxylase (26C), EC 1.-.-.-
   ceramide-1 (C26) + H+ + NADPH + oxygen → ceramide-2' (C26) + H2O + NADP(+)  (endoplasmic reticulum)
   Genes: SCS7 [I2H366_TETBL]

1711. ceramide-2' (sphinganine:n-C26:0OH) transport
   ceramide-2' (C26) [endoplasmic reticulum] → ceramide-2' (C26) [Golgi]

1712. IPC synthase (PI (1-16:0, 2-16:1) ceramide-2' (C26)), EC 2.-.-.-
   ceramide-2' (C26) [Golgi] + 1-phosphatidyl-1D-myo-inositol (1-16:0, 2-16:1) [Golgi membrane] → inositol-P-ceramide B' (C26) [Golgi] + diglyceride (1-16:0, 2-16:1) [Golgi membrane]
   Genes: KEI1 [I2H6Z1_TETBL] and AUR1 [I2H3P8_TETBL]

1713. inositol-P-ceramide B' (C26) [Golgi] SLIME rxn
   inositol-P-ceramide B' (C26) [Golgi] → 0.938317 inositol-P-ceramide backbone [Golgi] + 0.284483 C18:0 chain [cytoplasm] + 0.396698 C26:0 chain [cytoplasm]

1714. IPC transport
   inositol-P-ceramide B' (C26) [Golgi] → inositol-P-ceramide B' (C26) [endoplasmic reticulum]

1715. IPC transport (reversible)
   inositol-P-ceramide B' (C26) [endoplasmic reticulum] → inositol-P-ceramide B' (C26) [Golgi]

1716. IPC synthase (PI (1-16:1, 2-16:1) ceramide-2' (C26)), EC 2.-.-.-
   ceramide-2' (C26) [Golgi] + 1-phosphatidyl-1D-myo-inositol (1-16:1, 2-16:1) [Golgi membrane] → inositol-P-ceramide B' (C26) [Golgi] + diglyceride (1-16:1, 2-16:1) [Golgi membrane]
   Genes: KEI1 [I2H6Z1_TETBL] and AUR1 [I2H3P8_TETBL]

1717. IPC synthase (PI (1-18:0, 2-16:1) ceramide-2' (C26)), EC 2.-.-.-
   ceramide-2' (C26) [Golgi] + 1-phosphatidyl-1D-myo-inositol (1-18:0, 2-16:1) [Golgi membrane] → inositol-P-ceramide B' (C26) [Golgi] + diglyceride (1-18:0, 2-16:1) [Golgi membrane]
   Genes: KEI1 [I2H6Z1_TETBL] and AUR1 [I2H3P8_TETBL]

1718. IPC synthase (PI (1-18:1, 2-16:1) ceramide-2' (C26)), EC 2.-.-.-
   ceramide-2' (C26) [Golgi] + 1-phosphatidyl-1D-myo-inositol (1-18:1, 2-16:1) [Golgi membrane] → inositol-P-ceramide B' (C26) [Golgi] + diglyceride (1-18:1, 2-16:1) [Golgi membrane]
   Genes: KEI1 [I2H6Z1_TETBL] and AUR1 [I2H3P8_TETBL]

1719. IPC synthase (PI (1-16:0, 2-18:1) ceramide-2' (C26)), EC 2.-.-.-
   ceramide-2' (C26) [Golgi] + 1-phosphatidyl-1D-myo-inositol (1-16:0, 2-18:1) [Golgi membrane] → inositol-P-ceramide B' (C26) [Golgi] + diglyceride (1-16:0, 2-18:1) [Golgi membrane]
   Genes: KEI1 [I2H6Z1_TETBL] and AUR1 [I2H3P8_TETBL]

1720. IPC synthase (PI (1-16:1, 2-18:1) ceramide-2' (C26)), EC 2.-.-.-
   ceramide-2' (C26) [Golgi] + 1-phosphatidyl-1D-myo-inositol (1-16:1, 2-18:1) [Golgi membrane] → inositol-P-ceramide B' (C26) [Golgi] + diglyceride (1-16:1, 2-18:1) [Golgi membrane]
   Genes: KEI1 [I2H6Z1_TETBL] and AUR1 [I2H3P8_TETBL]

1721. IPC synthase (PI (1-18:0, 2-18:1) ceramide-2' (C26)), EC 2.-.-.-
   ceramide-2' (C26) [Golgi] + 1-phosphatidyl-1D-myo-inositol (1-18:0, 2-18:1) [Golgi membrane] → inositol-P-ceramide B' (C26) [Golgi] + diglyceride (1-18:0, 2-18:1) [Golgi membrane]
   Genes: KEI1 [I2H6Z1_TETBL] and AUR1 [I2H3P8_TETBL]

1722. IPC synthase (PI (1-18:1, 2-18:1) ceramide-2' (C26)), EC 2.-.-.-
   ceramide-2' (C26) [Golgi] + 1-phosphatidyl-1D-myo-inositol (1-18:1, 2-18:1) [Golgi membrane] → inositol-P-ceramide B' (C26) [Golgi] + diglyceride (1-18:1, 2-18:1) [Golgi membrane]
   Genes: KEI1 [I2H6Z1_TETBL] and AUR1 [I2H3P8_TETBL]

1723. ceramide-2' (C26) [Golgi] SLIME rxn
   ceramide-2' (C26) [Golgi] → 0.696195 ceramide backbone [Golgi] + 0.284483 C18:0 chain [cytoplasm] + 0.396698 C26:0 chain [cytoplasm]

1724. ceramide-2' (sphinganine:n-C26:0OH) transport (reversible)
   ceramide-2' (C26) [Golgi] → ceramide-2' (C26) [endoplasmic reticulum]

1725. ceramide-3 synthase (24C), EC 1.-.-.-
   ceramide-2 (C24) + H+ + NADPH + oxygen → ceramide-3 (C24) + H2O + NADP(+)  (endoplasmic reticulum)
   Genes: SCS7 [I2H366_TETBL]

1726. ceramide-4 synthase (24C), EC 1.-.-.-
   ceramide-3 (C24) + H+ + NADPH + oxygen → ceramide-4 (C24) + H2O + NADP(+)  (endoplasmic reticulum)
   Genes: SCS7 [I2H366_TETBL]

1727. ceramide transport (reversible)
   ceramide-4 (C24) [endoplasmic reticulum] → ceramide-4 (C24) [Golgi]

1728. IPC synthase (PI (1-16:0, 2-16:1) ceramide-4 (C24)), EC 2.-.-.-
   ceramide-4 (C24) [Golgi] + 1-phosphatidyl-1D-myo-inositol (1-16:0, 2-16:1) [Golgi membrane] → inositol-P-ceramide D (C24) [Golgi] + diglyceride (1-16:0, 2-16:1) [Golgi membrane]
   Genes: KEI1 [I2H6Z1_TETBL] and AUR1 [I2H3P8_TETBL]

1729. inositol-P-ceramide D (C24) [Golgi] SLIME rxn
   inositol-P-ceramide D (C24) [Golgi] → 0.942262 inositol-P-ceramide backbone [Golgi] + 0.284483 C18:0 chain [cytoplasm] + 0.368644 C24:0 chain [cytoplasm]

1730. IPC transport
   inositol-P-ceramide D (C24) [Golgi] → inositol-P-ceramide D (C24) [endoplasmic reticulum]

1731. IPC transport (reversible)
   inositol-P-ceramide D (C24) [endoplasmic reticulum] → inositol-P-ceramide D (C24) [Golgi]

1732. IPC synthase (PI (1-16:1, 2-16:1) ceramide-4 (C24)), EC 2.-.-.-
   ceramide-4 (C24) [Golgi] + 1-phosphatidyl-1D-myo-inositol (1-16:1, 2-16:1) [Golgi membrane] → inositol-P-ceramide D (C24) [Golgi] + diglyceride (1-16:1, 2-16:1) [Golgi membrane]
   Genes: KEI1 [I2H6Z1_TETBL] and AUR1 [I2H3P8_TETBL]

1733. IPC synthase (PI (1-18:0, 2-16:1) ceramide-4 (C24)), EC 2.-.-.-
   ceramide-4 (C24) [Golgi] + 1-phosphatidyl-1D-myo-inositol (1-18:0, 2-16:1) [Golgi membrane] → inositol-P-ceramide D (C24) [Golgi] + diglyceride (1-18:0, 2-16:1) [Golgi membrane]
   Genes: KEI1 [I2H6Z1_TETBL] and AUR1 [I2H3P8_TETBL]

1734. IPC synthase (PI (1-18:1, 2-16:1) ceramide-4 (C24)), EC 2.-.-.-
   ceramide-4 (C24) [Golgi] + 1-phosphatidyl-1D-myo-inositol (1-18:1, 2-16:1) [Golgi membrane] → inositol-P-ceramide D (C24) [Golgi] + diglyceride (1-18:1, 2-16:1) [Golgi membrane]
   Genes: KEI1 [I2H6Z1_TETBL] and AUR1 [I2H3P8_TETBL]

1735. IPC synthase (PI (1-16:0, 2-18:1) ceramide-4 (C24)), EC 2.-.-.-
   ceramide-4 (C24) [Golgi] + 1-phosphatidyl-1D-myo-inositol (1-16:0, 2-18:1) [Golgi membrane] → inositol-P-ceramide D (C24) [Golgi] + diglyceride (1-16:0, 2-18:1) [Golgi membrane]
   Genes: KEI1 [I2H6Z1_TETBL] and AUR1 [I2H3P8_TETBL]

1736. IPC synthase (PI (1-16:1, 2-18:1) ceramide-4 (C24)), EC 2.-.-.-
   ceramide-4 (C24) [Golgi] + 1-phosphatidyl-1D-myo-inositol (1-16:1, 2-18:1) [Golgi membrane] → inositol-P-ceramide D (C24) [Golgi] + diglyceride (1-16:1, 2-18:1) [Golgi membrane]
   Genes: KEI1 [I2H6Z1_TETBL] and AUR1 [I2H3P8_TETBL]

1737. IPC synthase (PI (1-18:0, 2-18:1) ceramide-4 (C24)), EC 2.-.-.-
   ceramide-4 (C24) [Golgi] + 1-phosphatidyl-1D-myo-inositol (1-18:0, 2-18:1) [Golgi membrane] → inositol-P-ceramide D (C24) [Golgi] + diglyceride (1-18:0, 2-18:1) [Golgi membrane]
   Genes: KEI1 [I2H6Z1_TETBL] and AUR1 [I2H3P8_TETBL]

1738. IPC synthase (PI (1-18:1, 2-18:1) ceramide-4 (C24)), EC 2.-.-.-
   ceramide-4 (C24) [Golgi] + 1-phosphatidyl-1D-myo-inositol (1-18:1, 2-18:1) [Golgi membrane] → inositol-P-ceramide D (C24) [Golgi] + diglyceride (1-18:1, 2-18:1) [Golgi membrane]
   Genes: KEI1 [I2H6Z1_TETBL] and AUR1 [I2H3P8_TETBL]